L-proline degradation into L-glutamate in Pseudovibrio exalbescens

Class: Amino-acid degradation. Proteins placed by automatic annotation (unreviewed entries).

Sub-pathway: L-glutamate from L-proline
Step 2 of 2: L-glutamate gamma-semialdehyde dehydrogenase (EC 1.2.1.88); proline dehydrogenase (EC 1.5.5.2). Genes: A3843_05645 (A0A1U7JJR6)
  L-glutamate 5-semialdehyde + NAD(+) + H2O = L-glutamate + NADH + 2 H(+) [RHEA:30235]
  L-proline + a quinone = (S)-1-pyrroline-5-carboxylate + a quinol + H(+) [RHEA:23784]
